# Cobalamin transport and metabolism - Magnetospira sp. QH-2
KEGG pathway magq04980
Organism: Magnetospira sp. QH-2 (Prokaryotes > Bacteria > Alphaproteobacteria > Magnetospira)
The steps and any description are KEGG's general ones. This genome's genes are matched to them by orthology.
Class: Organismal Systems > Digestive system

## Interactions and regulation (reference wiring, genes placed by orthology)
Key: -> activation, -| inhibition, => induced expression, =| repressed expression, --- binding, -+- dissociation, ..> indirect effect, -/- lost interaction, ... state change.
MGMAQ_3098 [MMAB] -> Cob(II)alamin (binding/association)
Cobamide coenzyme -> mutB/MGMAQ_1456 [MUT]
Cobamide coenzyme --- argK/MGMAQ_1084 [MMAA]
argK/MGMAQ_1084 [MMAA] --- mutB/MGMAQ_1456 [MUT]

## Genes
MGMAQ_3098: Cob(I)yrinic acid a,c-diamide adenosyltransferase [K00798; EC 2.5.1.17]
MGMAQ_1084: conserved protein of unknown function [K07588; EC 3.6.5.-]
argK (MGMAQ_1458): Membrane ATPase/protein kinase [K07588; EC 3.6.5.-]
MGMAQ_1456: Methylmalonyl-CoA mutase [K01847; EC 5.4.99.2]
mutB (MGMAQ_1457): Methylmalonyl-CoA mutase large subunit (MCM-alpha) [K01847; EC 5.4.99.2]
metH (MGMAQ_0518): Methionine synthase [K00548; EC 2.1.1.13]
